Pathway: Glutathione metabolism - Diprion similis
KEGG pathway dsm00480
Organism: Diprion similis (Eukaryotes > Animals > Insects > Hymenoptera)
Genes are placed on KEGG's reference pathway by orthology. The organism may not use every step.
Class: Metabolism > Metabolism of other amino acids

[Glutathione biosynthesis, glutamate => glutathione (module M00118, complete in this genome)]
(1) L-Glutamate => gamma-L-Glutamyl-L-cysteine. ATP + L-Glutamate + L-Cysteine <=> ADP + Orthophosphate + gamma-L-Glutamyl-L-cysteine (R00894, EC 6.3.2.2). Catalysed by glutamate---cysteine ligase catalytic subunit: Gclc (124408789); glutamate---cysteine ligase regulatory subunit: Gclm (124407608).
(2) gamma-L-Glutamyl-L-cysteine => Glutathione. ATP + gamma-L-Glutamyl-L-cysteine + Glycine <=> ADP + Orthophosphate + Glutathione (R00497, EC 6.3.2.3). Catalysed by glutathione synthase: 124404618, 124407184.

[Further reactions]
- gamma-L-Glutamyl-L-cysteine => L-Cysteine + 5-Oxoproline. gamma-L-Glutamyl-L-cysteine <=> 5-Oxoproline + L-Cysteine (R02743, EC 4.3.2.9). Catalysed by gamma-glutamylcyclotransferase: 124415127.
- 5-Oxoproline => L-Glutamate. ATP + 5-Oxoproline + 2 H2O <=> ADP + Orthophosphate + L-Glutamate (R00251, EC 3.5.2.9). Catalysed by 5-oxoprolinase (ATP-hydrolysing): 124406806.
- Cys-Gly => Glycine + L-Cysteine. Cys-Gly + H2O <=> L-Cysteine + Glycine (R00899, EC 3.4.11.1, 3.4.11.2). Catalysed by leucyl aminopeptidase: Dip-B (124416590); aminopeptidase N: 124405171, 124406093, 124406108, 124408525, 124409741.
- (5-L-Glutamyl)-L-amino acid <=> 5-Oxoproline + L-Amino acid (R03749, EC 4.3.2.9). Catalysed by gamma-glutamylcyclotransferase: 124415127.
- Glutathione => Glutathione disulfide. Insulin + 2 Glutathione <=> Reduced insulin + Glutathione disulfide (R02824, EC 1.8.4.2). Catalysed by protein-disulfide reductase (glutathione): 124410148.
- Glutathione => Glutathione disulfide. Lipid hydroperoxide + 2 Glutathione <=> Lipid + Glutathione disulfide + 2 H2O (R03167, EC 1.11.1.12). Catalysed by phospholipid-hydroperoxide glutathione peroxidase: 124414050.
- RX + Glutathione => R-S-Glutathione. RX + Glutathione <=> Halide + R-S-Glutathione (R03522, EC 2.5.1.18). Catalysed by glutathione S-transferase: gfzf (124404027), 124404170, 124408254, 124414525, 124414526, 124414678; prostaglandin-H2 D-isomerase / glutathione transferase: 124410486, 124410494, 124410497, 124410504, 124410910, 124410911.
- R-S-Cysteinylglycine => S-Substituted L-cysteine + Glycine. R-S-Cysteinylglycine + H2O <=> S-Substituted L-cysteine + Glycine (R04951, EC 3.4.11.1, 3.4.11.2). Catalysed by leucyl aminopeptidase: Dip-B; aminopeptidase N: 124405171, 124406093, 124406108, 124408525, 124409741.
- Glutathione => Glutathione disulfide. Protein dithiol + Glutathione disulfide <=> Protein disulfide + 2 Glutathione (R03915, EC 1.8.4.2). Catalysed by protein-disulfide reductase (glutathione): 124410148.
- Glutathione <=> Cys-Gly + 5-Oxoproline (R11861, EC 4.3.2.7). Catalysed by glutathione-specific gamma-glutamylcyclotransferase: 124409410, 124409609.
- Glutathione => Glutathione disulfide. 2 Glutathione + ROOH <=> Glutathione disulfide + H2O + ROH (R12578, EC 1.11.1.27). Catalysed by peroxiredoxin 6: Prx6a (124405697).
- Spermidine => Spermine. S-Adenosylmethioninamine + Spermidine <=> 5'-Methylthioadenosine + Spermine (R02869, EC 2.5.1.22). Catalysed by spermine synthase: Sms (124415868).
- Tryparedoxin => Tryparedoxin disulfide. 2'-Deoxyribonucleoside diphosphate + Tryparedoxin disulfide + H2O <=> Ribonucleoside diphosphate + Tryparedoxin (R08363, EC 1.17.4.1). Catalysed by ribonucleoside-diphosphate reductase subunit M1: RnrL (124407760); ribonucleoside-diphosphate reductase subunit M2: RnrS (124411718).
- Trypanothione => Trypanothione disulfide. 2'-Deoxyribonucleoside diphosphate + Trypanothione disulfide + H2O <=> Ribonucleoside diphosphate + Trypanothione (R08364, EC 1.17.4.1). Catalysed by ribonucleoside-diphosphate reductase subunit M1: RnrL; ribonucleoside-diphosphate reductase subunit M2: RnrS.
- NADP+ => NADPH. Isocitrate + NADP+ <=> 2-Oxoglutarate + CO2 + NADPH + H+ (R00267, EC 1.1.1.42). Catalysed by isocitrate dehydrogenase: Idh (124411044).
- NADP+ => NADPH. 6-Phospho-D-gluconate + NADP+ <=> D-Ribulose 5-phosphate + CO2 + NADPH + H+ (R01528, EC 1.1.1.44). Catalysed by 6-phosphogluconate dehydrogenase: Pgd (124408533).
- NADP+ => NADPH. beta-D-Glucose 6-phosphate + NADP+ <=> D-Glucono-1,5-lactone 6-phosphate + NADPH + H+ (R02736, EC 1.1.1.363, 1.1.1.49). Catalysed by glucose-6-phosphate 1-dehydrogenase: Zw (124410874).
- L-Ornithine => Putrescine. L-Ornithine <=> Putrescine + CO2 (R00670, EC 4.1.1.17). Catalysed by ornithine decarboxylase: 124406150, 124406166, 124416547.
- Putrescine => Spermidine. S-Adenosylmethioninamine + Putrescine <=> 5'-Methylthioadenosine + Spermidine (R01920, EC 2.5.1.16). Catalysed by spermidine synthase: SpdS (124409917).
- Cadaverine => Aminopropylcadaverine. S-Adenosylmethioninamine + Cadaverine <=> 5'-Methylthioadenosine + Aminopropylcadaverine (R08359, EC 2.5.1.16). Catalysed by spermidine synthase: SpdS.

[Modules complete in this genome]
- Glutathione biosynthesis, glutamate => glutathione (M00118)
